A KEGG organism pathway
Organism: Treponema phagedenis (Prokaryotes > Bacteria > Spirochaetota > Treponema)
The steps and any description are KEGG's general ones. This genome's genes are matched to them by orthology.

Genes
- FUT81_12310: hypothetical protein [K01186; EC 3.2.1.18]
- FUT81_14560: glycoside hydrolase family 2 protein [K01190; EC 3.2.1.23]
- FUT81_05955: beta-N-acetylhexosaminidase [K12373; EC 3.2.1.52]
- FUT81_09110: beta-N-acetylhexosaminidase [K12373; EC 3.2.1.52]
- FUT81_01530: alpha-mannosidase [K01191; EC 3.2.1.24]
- FUT81_09865: alpha-L-fucosidase [K01206; EC 3.2.1.51]
- FUT81_13995: alpha-L-fucosidase [K01206; EC 3.2.1.51]
- FUT81_06945: glycoside hydrolase family 95 protein [K15923; EC 3.2.1.51]

Name of this pathway: Other glycan degradation - Treponema phagedenis
KEGG pathway tphg00511
Class: Metabolism > Glycan biosynthesis and metabolism
